Nucleotide-sugar metabolism in Companilactobacillus pabuli

Class: Carbohydrate metabolism. Proteins placed by automatic annotation (unreviewed entries).

Member: UTP--glucose-1-phosphate uridylyltransferase (EC 2.7.7.9). Genes: galU (G6534_01675, A0A7L7KUU7)
  alpha-D-glucose 1-phosphate + UTP + H(+) = UDP-alpha-D-glucose + diphosphate [RHEA:19889]
